MapMan bin: Chromatin organisation > organelle machinery > SWI-B chromatin-remodeling complexes
Species: Solanum tuberosum
Database: MapMan bin assignment (Mercator4 v7, UniTato)
Identifier: 11.7.1
Parent bin: Chromatin organisation > organelle machinery
Child terms with annotated genes: Chromatin organisation > organelle machinery > SWI-B chromatin-remodeling complexes > component *(SWIB) (5)

Chromatin organisation > organelle machinery > SWI-B chromatin-remodeling complexes > component *(SWIB) (5):
Soltu.DM.12G007440, Soltu.DM.08G003310, Soltu.DM.01G046710, Soltu.DM.10G013380, Soltu.DM.08G020260
